L-isoleucine biosynthesis in Pelagibaculum spongiae

Class: Amino-acid biosynthesis. Proteins placed by automatic annotation (unreviewed entries).

Sub-pathway: 2-oxobutanoate from L-threonine
Step 1 of 1: threonine ammonia-lyase (EC 4.3.1.19). Genes: ilvA (DC094_04610, A0A2V1H6B2)
  L-threonine = 2-oxobutanoate + NH4(+) [RHEA:22108]

Sub-pathway: L-isoleucine from 2-oxobutanoate
Step 1 of 4: acetolactate synthase (EC 2.2.1.6). Genes: ilvB (DC094_10565, A0A2V1GWM9), DC094_03675 (A0A2V1GZF5), DC094_10560 (A0A2V1H0X3)
  2 pyruvate + H(+) = (2S)-2-acetolactate + CO2 [RHEA:25249]
Step 2 of 4: ketol-acid reductoisomerase (NADP(+)) (EC 1.1.1.86); ketol-acid reductoisomerase [NAD(P)(+)] (EC 1.1.1.383). Genes: ilvC (DC094_03670, A0A2V1H5U3)
  (2R)-2,3-dihydroxy-3-methylbutanoate + NADP(+) = (2S)-2-acetolactate + NADPH + H(+) [RHEA:22068]
  (2R,3R)-2,3-dihydroxy-3-methylpentanoate + NADP(+) = (S)-2-ethyl-2-hydroxy-3-oxobutanoate + NADPH + H(+) [RHEA:13493]
Step 3 of 4: dihydroxy-acid dehydratase (EC 4.2.1.9). Genes: ilvD (DC094_11250, A0A2V1GX42)
  (2R)-2,3-dihydroxy-3-methylbutanoate = 3-methyl-2-oxobutanoate + H2O [RHEA:24809]
  (2R,3R)-2,3-dihydroxy-3-methylpentanoate = (S)-3-methyl-2-oxopentanoate + H2O [RHEA:27694]
Step 4 of 4: branched-chain-amino-acid transaminase (EC 2.6.1.42). Genes: ilvE (DC094_16435, A0A2V1GTF1)
  L-valine + 2-oxoglutarate = 3-methyl-2-oxobutanoate + L-glutamate [RHEA:24813]
  L-leucine + 2-oxoglutarate = 4-methyl-2-oxopentanoate + L-glutamate [RHEA:18321]
  L-isoleucine + 2-oxoglutarate = (S)-3-methyl-2-oxopentanoate + L-glutamate [RHEA:24801]
